A KEGG organism pathway
Organism: Caulobacter flavus (Prokaryotes > Bacteria > Alphaproteobacteria > Caulobacter)
Projected from a reference pathway through KEGG orthologs, so not all of it need apply to this organism.

Interactions and regulation (reference wiring, genes placed by orthology):
C1707_09965 [iscS]/C1707_17775 [iscS] activates C1707_16795 [TST].
C1707_09965 [iscS]/C1707_17775 [iscS] activates C1707_17495 [tusA].
C1707_07180 [moaD] binds C1707_05450 [moeB].
C1707_07180 [moaD] activates C1707_07185 [MOCS2B].
C1707_09965 [iscS]/C1707_17775 [iscS] activates C1707_05450 [moeB].

Genes:
C1707_09965: cysteine desulfurase NifS [K04487; EC 2.8.1.7]
C1707_17775: cysteine desulfurase [K04487; EC 2.8.1.7]
C1707_16795: 3-mercaptopyruvate sulfurtransferase [K01011; EC 2.8.1.1, 2.8.1.2]
C1707_17495: SirA family protein [K04085; EC 2.8.1.-]
C1707_12100: tRNA 2-thiouridine(34) synthase MnmA [K00566; EC 2.8.1.13]
C1707_07185: molybdenum cofactor biosynthesis protein MoaE [K03635; EC 2.8.1.12]
C1707_07175: GTP 3',8-cyclase MoaA [K03639; EC 4.1.99.22]
C1707_07180: molybdopterin synthase sulfur carrier subunit [K03636]
C1707_05450: molybdopterin biosynthesis protein MoeB [K21029; EC 2.7.7.80]
moaC (C1707_07195): cyclic pyranopterin monophosphate synthase MoaC [K03637; EC 4.6.1.17]
moaB (C1707_07190): molybdenum cofactor biosynthesis protein B [K03638; EC 2.7.7.75]
thiS (C1707_17670): thiamine biosynthesis protein ThiS [K03154]

Name of this pathway: Sulfur relay system - Caulobacter flavus
KEGG pathway cfh04122
Class: Genetic Information Processing > Folding, sorting and degradation
